MapMan bin: Cell cycle organisation > mitosis and meiosis > meiotic recombination > meiotic double strand break processing > MRE11-RAD50-NBS1 (MRN) complex
Species: Amborella trichopoda
Database: MapMan bin assignment (PLAZA 5.0)
Identifier: 13.3.5.3.1
Parent bin: Cell cycle organisation > mitosis and meiosis > meiotic recombination > meiotic double strand break processing
Child terms with annotated genes: Cell cycle organisation > mitosis and meiosis > meiotic recombination > meiotic double strand break processing > MRE11-RAD50-NBS1 (MRN) complex > component MRE11 (1); Cell cycle organisation > mitosis and meiosis > meiotic recombination > meiotic double strand break processing > MRE11-RAD50-NBS1 (MRN) complex > component RAD50 (1); Cell cycle organisation > mitosis and meiosis > meiotic recombination > meiotic double strand break processing > MRE11-RAD50-NBS1 (MRN) complex > component NBS1 (1)

Cell cycle organisation > mitosis and meiosis > meiotic recombination > meiotic double strand break processing > MRE11-RAD50-NBS1 (MRN) complex > component MRE11 (1):
ATR0693G020

Cell cycle organisation > mitosis and meiosis > meiotic recombination > meiotic double strand break processing > MRE11-RAD50-NBS1 (MRN) complex > component RAD50 (1):
ATR0561G148

Cell cycle organisation > mitosis and meiosis > meiotic recombination > meiotic double strand break processing > MRE11-RAD50-NBS1 (MRN) complex > component NBS1 (1):
ATR0618G008
